Pathway: Glycolysis / Gluconeogenesis - Planococcus koreensis
KEGG pathway pkw00010
Organism: Planococcus koreensis (Prokaryotes > Bacteria > Bacilli > Planococcus)
Genes are placed on KEGG's reference pathway by orthology. The organism may not use every step.
Only part of this genome's gene assignments is listed here.
Class: Metabolism > Carbohydrate metabolism

Reactions:
  2-Phospho-D-glycerate <=> Phosphoenolpyruvate. 2-Phospho-D-glycerate <=> Phosphoenolpyruvate + H2O (R00658, EC 4.2.1.11). Catalysed by enolase 1/2/3: eno (ACM1PH_16680).
  D-Fructose 1,6-bisphosphate => D-Fructose 6-phosphate. D-Fructose 1,6-bisphosphate + H2O <=> D-Fructose 6-phosphate + Orthophosphate (R00762, EC 3.1.3.11). Catalysed by fructose-1,6-bisphosphatase II: glpX (ACM1PH_07170).
  Enzyme N6-(dihydrolipoyl)lysine <=> Enzyme N6-(lipoyl)lysine. Enzyme N6-(dihydrolipoyl)lysine + NAD+ <=> Enzyme N6-(lipoyl)lysine + NADH + H+ (R07618, EC 1.8.1.4). Catalysed by dihydrolipoyl dehydrogenase: lpdA (ACM1PH_04615).
  Acetate => Acetyl-CoA. ATP + Acetate + CoA <=> AMP + Diphosphate + Acetyl-CoA (R00235, EC 6.2.1.1). Catalysed by acetyl-CoA synthetase: acsA (ACM1PH_17605).
  Acetaldehyde <=> Acetate. Acetaldehyde + NADP+ + H2O <=> Acetate + NADPH + H+ (R00711, EC 1.2.1.-). Catalysed by aldehyde dehydrogenase: adh (ACM1PH_08760).
  D-Glucose => alpha-D-Glucose 6-phosphate. Protein N(pi)-phospho-L-histidine + D-Glucose <=> Protein histidine + alpha-D-Glucose 6-phosphate (R02738, EC 2.7.1.199). Catalysed by glucose PTS system EIICBA or EIICB component: ptsG (ACM1PH_10510).
